EMBL GEMs Bacillus novalis FJAT 14227: Glycine, serine, alanine, and threonine metabolism
Organism: Bacillus novalis FJAT 14227
3 reactions and 3 genes.
The model file names no subsystems; reactions are grouped by the subsystem or pathway that their identifiers have in BiGG, VMH, KEGG or MetaCyc, so a group may be only a fragment of its pathway.

1. HSDx, EC 1.1.1.3
   L-Homoserine + NAD+ ⇌ L-Aspartate 4-semialdehyde + H+ + NADH  (cytosol)
   Genes: WP_066083802.1

2. L-allo-Threonine Aldolase, EC 4.1.2.5
   L-Allo-threonine → Acetaldehyde + Glycine  (cytosol)
   Genes: WP_066088258.1

3. Threonine aldolase, EC 4.1.2.5
   L-Threonine → Acetaldehyde + Glycine  (cytosol)
   Genes: WP_066088258.1 or WP_066088288.1

Genes: WP_066083802.1, WP_066088258.1, WP_066088288.1